Organism: Candidatus Methanoplasma termitum MpT1, genome GCF_000800805.1 (Thermoplasmatota); 1 of 11 orthologous groups of one pathway present.

- MurF, UDP-N-acetylmuramyl pentapeptide synthase (COG0770; EC 6.3.2.10): Mpt1_RS03990 (WP_048112398.1, 397 aa)
  UDP-N-acetyl-alpha-D-muramoyl-L-alanyl-gamma-D-glutamyl-L-lysine + D-alanyl-D-alanine + ATP = UDP-N-acetyl-alpha-D-muramoyl-L-alanyl-gamma-D-glutamyl-L-lysyl-D-alanyl-D-alanine + ADP + phosphate + H(+)
Not found in this genome: MurA (COG0766), MurB (COG0812), MurC (COG0773), MurD (COG0771), MurE (COG0769), Rfe (COG0472), MurG (COG0707), MurI (COG0796), DdlA (COG1181), Alr (COG0787)

Pathway or system: Mureine biosynthesis.
